Organism: Sphingomonas palmae. Proteins placed by automatic annotation (unreviewed entries).

Member: glycine hydroxymethyltransferase (EC 2.1.2.1); D-alanine 2-hydroxymethyltransferase (EC 2.1.2.7). Genes: glyA (SAMN05216382_2623, A0A1H7T0P2)
  (6R)-5,10-methylene-5,6,7,8-tetrahydrofolate + glycine + H2O = (6S)-5,6,7,8-tetrahydrofolate + L-serine [RHEA:15481]
  (6R)-5,10-methylene-5,6,7,8-tetrahydrofolate + D-alanine + H2O = 2-methylserine + (6S)-5,6,7,8-tetrahydrofolate [RHEA:10064]
Member: methylenetetrahydrofolate reductase (NADH) (EC 1.5.1.54); methylenetetrahydrofolate reductase [NAD(P)H] (EC 1.5.1.20). Genes: SAMN05216382_0566 (A0A1H7HP41)
  (6S)-5-methyl-5,6,7,8-tetrahydrofolate + NAD(+) = (6R)-5,10-methylene-5,6,7,8-tetrahydrofolate + NADH + H(+) [RHEA:19821]
Member: methylenetetrahydrofolate dehydrogenase (NADP(+)) (EC 1.5.1.5); methenyltetrahydrofolate cyclohydrolase (EC 3.5.4.9). Genes: folD (SAMN05216382_1484, A0A1H7MGX2)
  (6R)-5,10-methylene-5,6,7,8-tetrahydrofolate + NADP(+) = (6R)-5,10-methenyltetrahydrofolate + NADPH [RHEA:22812]
  (6R)-5,10-methenyltetrahydrofolate + H2O = (6R)-10-formyltetrahydrofolate + H(+) [RHEA:23700]

Pathway: tetrahydrofolate interconversion (one-carbon metabolism) in Sphingomonas palmae.
